MapMan bin: Vesicle trafficking > multi-pathway trafficking regulation
Species: Arabidopsis thaliana
Database: MapMan bin assignment (MapMan store resource 532)
Identifier: 22.5
Parent bin: Vesicle trafficking
Child terms with annotated genes: Vesicle trafficking > multi-pathway trafficking regulation > clathrin coated vesicle (CCV) machinery (64); Vesicle trafficking > multi-pathway trafficking regulation > vesicle tethering (149); Vesicle trafficking > multi-pathway trafficking regulation > target membrane fusion (73)

Vesicle trafficking > multi-pathway trafficking regulation > clathrin coated vesicle (CCV) machinery (64):
- ADL6 (dynamin-like protein 6)
- alpha-ADR (alpha-adaptin)
- AP19 (associated protein 19)
- AT1G03050 (ENTH/ANTH/VHS superfamily protein)
- AT1G05020 (ENTH/ANTH/VHS superfamily protein)
- AT1G10730 (Clathrin adaptor complexes medium subunit family protein)
- AT1G14686 (ENTH/ANTH/VHS superfamily protein)
- AT1G14910 (ENTH/ANTH/VHS superfamily protein)
- AT1G15370 (SNARE-like superfamily protein)
- AT1G20760 (Calcium-binding EF hand family protein)
- AT1G21630 (Calcium-binding EF hand family protein)
- AT1G21660 (Chaperone DnaJ-domain superfamily protein)
- AT1G23935 (apoptosis inhibitory protein)
- AT1G25240 (ENTH/VHS/GAT family protein)
- AT1G30280 (Chaperone DnaJ-domain superfamily protein)
- AT1G31730 (Adaptin family protein)
- AT1G47830 (SNARE-like superfamily protein)
- AT1G60070 (Adaptor protein complex AP-1, gamma subunit)
- AT1G68110 (ENTH/ANTH/VHS superfamily protein)
- AT2G01600 (ENTH/ANTH/VHS superfamily protein)
- AT2G01920 (ENTH/VHS/GAT family protein)
- AT2G07360 (SH3 domain-containing protein)
- AT2G19790 (SNARE-like superfamily protein)
- AT2G20760 (Clathrin light chain protein)
- AT2G20790 (clathrin adaptor complexes medium subunit family protein)
- AT2G25430 (epsin N-terminal homology (ENTH) domain-containing protein / clathrin assembly protein-like protein)
- AT2G43160 (ENTH/VHS family protein)
- AT3G08530 (Clathrin, heavy chain)
- AT3G11130 (Clathrin, heavy chain)
- AT3G15160 (AP-5 complex subunit zeta-1)
- AT3G16270 (ENTH/VHS family protein)
- AT3G19870 (AP-5 complex subunit beta-like protein)
- AT3G50590 (Transducin/WD40 repeat-like superfamily protein)
- AT3G50860 (Clathrin adaptor complex small chain family protein)
- AT3G51890 (Clathrin light chain protein)
- AT3G59290 (ENTH/VHS family protein)
- AT4G02650 (ENTH/ANTH/VHS superfamily protein)
- AT4G11380 (Adaptin family protein)
- AT4G12770 (Chaperone DnaJ-domain superfamily protein)
- AT4G12780 (Chaperone DnaJ-domain superfamily protein)
- AT4G23460 (Adaptin family protein)
- AT4G24550 (Clathrin adaptor complexes medium subunit family protein)
- AT4G25940 (ENTH/ANTH/VHS superfamily protein)
- AT4G32285 (ENTH/ANTH/VHS superfamily protein)
- AT4G35410 (Clathrin adaptor complex small chain family protein)
- AT4G36520 (Chaperone DnaJ-domain superfamily protein)
- AT5G11490 (adaptin family protein)
- AT5G11710 (ENTH/VHS family protein)
- AT5G22780 (Adaptor protein complex AP-2, alpha subunit)
- AT5G24710 (Transducin/WD40 repeat-like superfamily protein)
- AT5G35200 (ENTH/ANTH/VHS superfamily protein)
- AT5G46630 (Clathrin adaptor complexes medium subunit family protein)
- AT5G57200 (ENTH/ANTH/VHS superfamily protein)
- AT5G57460 (muniscin carboxy-terminal mu-like domain protein)
- AUL1 (auxin-like 1 protein)
- CLC2 (Clathrin light chain protein)
- delta-ADR (delta-adaptin)
- DL3 (dynamin-like 3)
- GAMMA-ADAPTIN 1 (gamma-adaptin 1)
- HAP13 (Clathrin adaptor complexes medium subunit family protein)
- JAC1 (J-domain protein required for chloroplast accumulation response 1)
- PAT2 (protein affected trafficking 2)
- TPLATE (ARM repeat superfamily protein)
- ZIP4

Vesicle trafficking > multi-pathway trafficking regulation > vesicle tethering (149):
RABA1i, PRA1.F1, RAB18, AT5G24390, RABG3E, CASP, RAB8, AT1G04830, AT2G25350, AT3G02460, TRS120, RABG3B, RABH1a, AT2G43490, AT3G14910, RGTB2, PRA1.B6, AT5G57210, PRA1.B3, AT5G52580, AT2G28390, CLUB, RABG3d, RABA4C, GC5,
PRA1.B2, RGTA1, PRA1.C, PRA1.A3, RABG3c, AT2G39280, RABH1d, AT5G65950, AT4G13730, PRA1.B5, PRA1.E, RABH1e, GC4, RABG3A, RABA5a, AT2G27900, RABB1a, AT3G55020, GB2, RABA4B, AT2G20440, RAB11c, ATFP8, AT3G07890, AT5G59840,
RAB1A, AT4G00005, AT2G30710, REP, ARA4, ARA7, RABB1C, RGTB1, GDAP1, VPS11, AT4G39820, AT4G28550, RABG1, RABA3, PRA1.A1, RABA1d, RABA2b, PRA1.G2, AT2G20930, AT4G27100, HIT1, GDI2, RGTA2, RABC2A, RABA6b,
RABE1c, GC1, AT1G12470, PRA1.B1, AT2G19240, GC6, AT2G47960, PRA1.F4, RABA5E, RABA1e, RABA2D, ArRABA1h, AT1G71300, PRA8, VPS41, EMB2754, VCL1, AT4G32160, RABA5d, ATGRIP, AT5G16280, AT4G02030, RABA4a, RABA1c, RABA6a,
ARA-2, GDI1, RABA1b, AT5G54780, AT3G17900, RABE1e, RABC2b, PRA1.G1, GC2, ARA6, AT5G41940, AT4G29950, AT3G49350, AT2G37290, RAB8C, PRA1.B4, PRA1.A2, AT3G15920, RABA5b, AT1G16020, AT1G22860, RAB7A, PAM1, AT1G80910, RA-5,
RABA1g, RAB1C, VPS9B, SETH5, GDI, AT1G50970, AT1G24560, RAB6A, RABA1f, ATVPS33, MPI7, RABA2c, RABA4D, POK, RHA1, AT3G59570, VPS54, PRA1.H, AT5G53570, RAB7B, RABH1c, VPS9A, AT1G50120, PRA7

Vesicle trafficking > multi-pathway trafficking regulation > target membrane fusion (73):
ALPHA-SNAP1, ALPHA-SNAP2, AT1G16225, AT1G16230, AT1G29060, AT1G33475, AT4G10170, AT4G14600, AT4G27840, AT5G05570, AT5G39630, AT5G52270, AT5G52990, ATBET12, AtSec20, ATSYP24, ATYKT62, BS14A, DAW1, GOS11, GOS12, MEMB11, MEMB12, NPSN11, NPSN12,
NPSN13, NSF, SAR1, SEC22, SGR4, SNAP29, SNAP30, SNAP33, SYP111, SYP112, SYP121, SYP122, SYP123, SYP124, SYP125, SYP131, SYP132, SYP21, SYP23, SYP31, SYP32, SYP41, SYP42, SYP43, SYP51,
SYP52, SYP61, SYP71, SYP72, SYP73, SYP81, TNO1, VAM3, VAMP711, VAMP712, VAMP713, VAMP714, VAMP721, VAMP723, VAMP724, VAMP725, VAMP726, VAMP727, VAMP728, VPS45, VTI13, VTI1B, YKT61
